# O-Antigen nucleotide sugar biosynthesis - Acinetobacter nosocomialis
KEGG pathway ano00541
Organism: Acinetobacter nosocomialis (Prokaryotes > Bacteria > other Gammaproteobacteria > Acinetobacter)
Genes are placed on KEGG's reference pathway by orthology. The organism may not use every step.
Class: Metabolism > Glycan biosynthesis and metabolism

CMP-KDO biosynthesis, ribulose-5P => CMP-KDO (module M00063, complete in this genome)
(1) D-Ribulose 5-phosphate <=> D-Arabinose 5-phosphate. D-Arabinose 5-phosphate <=> D-Ribulose 5-phosphate (R01530, EC 5.3.1.13). Catalysed by arabinose-5-phosphate isomerase: RR32_12085.
(2) D-Arabinose 5-phosphate => 3-Deoxy-D-manno-octulosonate 8-phosphate. 3-Deoxy-D-manno-octulosonate 8-phosphate + Orthophosphate <=> Phosphoenolpyruvate + D-Arabinose 5-phosphate + H2O (R03254, EC 2.5.1.55). Catalysed by 2-dehydro-3-deoxyphosphooctonate aldolase (KDO 8-P synthase): RR32_08365.
(3) 3-Deoxy-D-manno-octulosonate 8-phosphate => 3-Deoxy-D-manno-octulosonate. 3-Deoxy-D-manno-octulosonate 8-phosphate + H2O <=> 3-Deoxy-D-manno-octulosonate + Orthophosphate (R03350, EC 3.1.3.45). Catalysed by 3-deoxy-D-manno-octulosonate 8-phosphate phosphatase (KDO 8-P phosphatase): RR32_12080.
(4) 3-Deoxy-D-manno-octulosonate => CMP-3-deoxy-D-manno-octulosonate. CTP + 3-Deoxy-D-manno-octulosonate <=> Diphosphate + CMP-3-deoxy-D-manno-octulosonate (R03351, EC 2.7.7.38). Catalysed by 3-deoxy-manno-octulosonate cytidylyltransferase (CMP-KDO synthetase): RR32_10100.

dTDP-L-Rha biosynthesis, Glc-1P => dTDP-L-Rha (module M00793, partly present)
(1) D-Glucose 1-phosphate => dTDP-glucose. dTTP + D-Glucose 1-phosphate <=> Diphosphate + dTDP-glucose (R02328, EC 2.7.7.24). Catalysed by glucose-1-phosphate thymidylyltransferase: RR32_17770.
(2) dTDP-glucose => dTDP-4-oxo-6-deoxy-D-glucose. dTDP-glucose <=> dTDP-4-oxo-6-deoxy-D-glucose + H2O (R06513, EC 4.2.1.46). Catalysed by dTDP-glucose 4,6-dehydratase: RR32_17775.
(3) dTDP-4-oxo-6-deoxy-D-glucose => dTDP-4-dehydro-beta-L-rhamnose. Reaction R06514. No gene is listed for this step.
(4) dTDP-4-dehydro-beta-L-rhamnose => dTDP-L-rhamnose. Reaction R02777. No gene is listed for this step.

UDP-GalNAcA biosynthesis, UDP-GlcNAc => UDP-GalNAcA (module M01036, partly present)
(1) UDP-N-acetyl-alpha-D-glucosamine => UDP-N-acetyl-2-amino-2-deoxy-D-glucuronate. UDP-N-acetyl-alpha-D-glucosamine + 2 NAD+ + H2O <=> UDP-N-acetyl-2-amino-2-deoxy-D-glucuronate + 2 NADH + 2 H+ (R00421, EC 1.1.1.136). Catalysed by UDP-N-acetyl-D-glucosamine/UDP-N-acetyl-D-galactosamine dehydrogenase: RR32_17780.
(2) UDP-N-acetyl-2-amino-2-deoxy-D-glucuronate <=> UDP-N-acetyl-D-galactosaminuronic acid. Reaction R08706. No gene is listed for this step.
(3) From the substrate of step 1: UDP-N-acetyl-alpha-D-glucosamine => UDP-N-acetyl-D-galactosamine. Reaction R00418. No gene is listed for this step.
(4) UDP-N-acetyl-D-galactosamine => UDP-N-acetyl-D-galactosaminuronic acid. UDP-N-acetyl-D-galactosamine + 2 NAD+ + H2O <=> UDP-N-acetyl-D-galactosaminuronic acid + 2 NADH + 2 H+ (R06894, EC 1.1.1.-). Catalysed by UDP-N-acetyl-D-glucosamine/UDP-N-acetyl-D-galactosamine dehydrogenase: RR32_17780.

Further reactions
- UDP-glucose => UDP-glucuronate. UDP-glucose + H2O + 2 NAD+ <=> UDP-glucuronate + 2 NADH + 2 H+ (R00286, EC 1.1.1.22). Catalysed by UDPglucose 6-dehydrogenase: RR32_17715.
- UDP-N-acetyl-alpha-D-glucosamine <=> UDP-N-acetyl-D-mannosamine (R00420, EC 5.1.3.14). Catalysed by UDP-N-acetylglucosamine 2-epimerase (non-hydrolysing): RR32_05175.
- D-Glucose 1-phosphate <=> UDP-glucose. UTP + D-Glucose 1-phosphate <=> Diphosphate + UDP-glucose (R00289, EC 2.7.7.9). Catalysed by UTP--glucose-1-phosphate uridylyltransferase: RR32_17720.
- N-Acetyl-alpha-D-glucosamine 1-phosphate => UDP-N-acetyl-alpha-D-glucosamine. UTP + N-Acetyl-alpha-D-glucosamine 1-phosphate <=> Diphosphate + UDP-N-acetyl-alpha-D-glucosamine (R00416, EC 2.7.7.23). Catalysed by bifunctional UDP-N-acetylglucosamine pyrophosphorylase / glucosamine-1-phosphate N-acetyltransferase: glmU (RR32_00435).

Modules complete in this genome
- CMP-KDO biosynthesis, ribulose-5P => CMP-KDO (M00063)
